Pathway: Lysine degradation - Gordonia pseudamarae
KEGG pathway gpd00310
Organism: Gordonia pseudamarae (Prokaryotes > Bacteria > Actinomycetota > Gordonia)
The steps and any description are KEGG's general ones. This genome's genes are matched to them by orthology.
Class: Metabolism > Amino acid metabolism

Lysine degradation, bacteria, L-lysine => glutarate => succinate/acetyl-CoA (module M00957, partly present)
Step 1: L-Lysine => 5-Aminopentanamide. L-Lysine + Oxygen <=> 5-Aminopentanamide + CO2 + H2O (R00449, EC 1.13.12.2). Catalysed by lysine 2-monooxygenase: GII33_07800.
Step 2: 5-Aminopentanamide => 5-Aminopentanoate. 5-Aminopentanamide + H2O <=> 5-Aminopentanoate + Ammonia (R02273, EC 3.5.1.30). Catalysed by 5-aminopentanamidase: GII33_07805.
Step 3: 5-Aminopentanoate <=> 5-Oxopentanoate. 5-Aminopentanoate + 2-Oxoglutarate <=> 5-Oxopentanoate + L-Glutamate (R02274, EC 2.6.1.48). Catalysed by 4-aminobutyrate aminotransferase / (S)-3-amino-2-methylpropionate transaminase / 5-aminovalerate transaminase: gabT (GII33_07795).
Step 4: 5-Oxopentanoate <=> Glutarate. 5-Oxopentanoate + NAD+ + H2O <=> Glutarate + NADH + H+ (R02401, EC 1.2.1.20). Catalysed by succinate-semialdehyde dehydrogenase / glutarate-semialdehyde dehydrogenase: GII33_10695, GII33_22410.
Step 5: Glutarate + 2-Oxoglutarate => (S)-2-Hydroxyglutarate + Succinate. Reaction R12216. No gene is listed for this step.
Step 6: (S)-2-Hydroxyglutarate => 2-Oxoglutarate. Reaction R12217. No gene is listed for this step.
Step 7: From the product of step 4: Glutarate => Glutaryl-CoA. Reaction R13035. No gene is listed for this step.
Step 8: Glutaryl-CoA => Crotonoyl-CoA. Glutaryl-CoA + Electron-transferring flavoprotein <=> Crotonoyl-CoA + Reduced electron-transferring flavoprotein + CO2 (R02488, EC 1.3.8.6). Catalysed by glutaryl-CoA dehydrogenase: GII33_02205, GII33_11185.
Step 9: Crotonoyl-CoA => (S)-3-Hydroxybutanoyl-CoA. (S)-3-Hydroxybutanoyl-CoA <=> Crotonoyl-CoA + H2O (R03026, EC 4.2.1.17). Catalysed by enoyl-CoA hydratase: GII33_15315, GII33_19805, GII33_21805; 3-hydroxyacyl-CoA dehydrogenase / enoyl-CoA hydratase / 3-hydroxybutyryl-CoA epimerase: GII33_01445.
Step 10: (S)-3-Hydroxybutanoyl-CoA <=> Acetoacetyl-CoA. (S)-3-Hydroxybutanoyl-CoA + NAD+ <=> Acetoacetyl-CoA + NADH + H+ (R01975, EC 1.1.1.35). Catalysed by 3-hydroxyacyl-CoA dehydrogenase / enoyl-CoA hydratase / 3-hydroxybutyryl-CoA epimerase: GII33_01445.
Step 11: Acetoacetyl-CoA => Acetyl-CoA. 2 Acetyl-CoA <=> CoA + Acetoacetyl-CoA (R00238, EC 2.3.1.9). Catalysed by acetyl-CoA C-acetyltransferase: GII33_01440, GII33_02385, GII33_02810, GII33_02910, GII33_03905, GII33_04470, GII33_06460, GII33_08150, GII33_15075, GII33_15085, GII33_19880, GII33_20320.

Further reactions
- Enzyme N6-(dihydrolipoyl)lysine => Enzyme N6-(lipoyl)lysine. Enzyme N6-(dihydrolipoyl)lysine + NAD+ <=> Enzyme N6-(lipoyl)lysine + NADH + H+ (R07618, EC 1.8.1.4). Catalysed by dihydrolipoyl dehydrogenase: lpdA (GII33_01665).
- 4-Trimethylammoniobutanal => 4-Trimethylammoniobutanoate. 4-Trimethylammoniobutanal + NAD+ + H2O <=> 4-Trimethylammoniobutanoate + NADH + H+ (R03283, EC 1.2.1.3). Catalysed by aldehyde dehydrogenase (NAD+): GII33_02970, GII33_04160, GII33_04615, GII33_05865, GII33_06410, GII33_14960, GII33_17760, GII33_19065, GII33_19860, GII33_19935.
